Protein homeostasis > proteolysis > serine-type peptidase activities > mitochondrion Clp-type protease complex
Elaeis guineensis, MapMan bin assignment (PLAZA 5.0)

Identifier: 19.4.2.8
Parent bin: Protein homeostasis > proteolysis > serine-type peptidase activities
Child terms with annotated genes: Protein homeostasis > proteolysis > serine-type peptidase activities > mitochondrion Clp-type protease complex > proteolytic component ClpP2 (1); Protein homeostasis > proteolysis > serine-type peptidase activities > mitochondrion Clp-type protease complex > chaperone component ClpX (5)

Protein homeostasis > proteolysis > serine-type peptidase activities > mitochondrion Clp-type protease complex > proteolytic component ClpP2 (1):
p5.00_sc00062_p0073

Protein homeostasis > proteolysis > serine-type peptidase activities > mitochondrion Clp-type protease complex > chaperone component ClpX (5):
- p5.00_sc00001_p0471
- p5.00_sc00006_p0209
- p5.00_sc00034_p0076
- p5.00_sc00050_p0175
- p5.00_sc00060_p0022
